Organism: Zymoseptoria tritici ST99CH_3D7. Proteins placed by automatic annotation (unreviewed entries).

Sub-pathway: betaine aldehyde from choline (monooxygenase route)
Step 1 of 1: choline monooxygenase (EC 1.14.15.7). Genes: ZT3D7_G4202 (A0A1X7RPD5)
  choline + 2 reduced [2Fe-2S]-[ferredoxin] + O2 + 2 H(+) = betaine aldehyde hydrate + 2 oxidized [2Fe-2S]-[ferredoxin] + H2O [RHEA:17769]

Pathway: betaine biosynthesis via choline pathway (amine and polyamine biosynthesis) in Zymoseptoria tritici ST99CH_3D7.
